# cd4-1
Organism: Danio rerio

Ligands in cell-cell communication lists:
- il16: listed by CellChatDB, ConnectomeDB2025; IL16 signalling; secreted signaling; KEGG: mmu04060; inferred from the human pair; PMID 10479680, 1851800
- H2-Ea-ps: listed by CellChatDB; MHC-II signalling; cell-cell contact; KEGG: mmu04514
- cxcl12a: listed by ConnectomeDB2025; inferred from the human pair; PMID 10600606
- mhc2d8.37a1: listed by ConnectomeDB2025; inferred from the human pair; PMID 11535811
- mhc2dab: listed by ConnectomeDB2025; inferred from the human pair; PMID 1574119